MapMan bin: Lipid metabolism > fatty acid metabolism > fatty acid desaturation > first desaturation
Species: Lotus japonicus
Database: MapMan bin assignment (MapMan store resource 543)
Identifier: 5.1.7.2
Parent bin: Lipid metabolism > fatty acid metabolism > fatty acid desaturation
Child terms with annotated genes: Lipid metabolism > fatty acid metabolism > fatty acid desaturation > first desaturation > delta-9 stearoyl-ACP desaturase (AAD) (2); Lipid metabolism > fatty acid metabolism > fatty acid desaturation > first desaturation > acyl-CoA desaturase (ADS/FAD5) (1); Lipid metabolism > fatty acid metabolism > fatty acid desaturation > first desaturation > trans-delta-3-hexadecenoic acid phosphatidylglycerol desaturase (FAD4) (1)

Lipid metabolism > fatty acid metabolism > fatty acid desaturation > first desaturation > delta-9 stearoyl-ACP desaturase (AAD) (2):
lotjagi1g1v0168700, lotjagi4g1v0068200

Lipid metabolism > fatty acid metabolism > fatty acid desaturation > first desaturation > acyl-CoA desaturase (ADS/FAD5) (1):
- lotjagi3g1v0355800

Lipid metabolism > fatty acid metabolism > fatty acid desaturation > first desaturation > trans-delta-3-hexadecenoic acid phosphatidylglycerol desaturase (FAD4) (1):
lotjagi6g1v0166600
